Adenosylcobalamin biosynthesis in Ruthenibacterium lactatiformans

Class: Cofactor biosynthesis. Proteins placed by automatic annotation (unreviewed entries).

Sub-pathway: cob(II)yrinate a,c-diamide from sirohydrochlorin (anaerobic route)
Step 6 of 10: cobalt-precorrin-5B (C(1))-methyltransferase (EC 2.1.1.195). Genes: cbiD (TQ39_09820, A0A0D8IZE4)
  Co-precorrin-5B + S-adenosyl-L-methionine = Co-precorrin-6A + S-adenosyl-L-homocysteine [RHEA:26285]
Step 10 of 10: cobyrinate a,c-diamide synthase (glutamine-hydrolyzing) (EC 6.3.5.11). Genes: cbiA (TQ39_09785, A0A0D8IYV7)
  cob(II)yrinate + 2 L-glutamine + 2 ATP + 2 H2O = cob(II)yrinate a,c diamide + 2 L-glutamate + 2 ADP + 2 phosphate + 2 H(+) [RHEA:26289]

Sub-pathway: adenosylcobalamin from cob(II)yrinate a,c-diamide
Step 5 of 7: adenosylcobinamide-phosphate guanylyltransferase (EC 2.7.7.62); adenosylcobinamide kinase (EC 2.7.1.156). Genes: TQ39_09775 (A0A0D8IYS8)
  adenosylcob(III)inamide phosphate + GTP + H(+) = adenosylcob(III)inamide-GDP + diphosphate [RHEA:22712]
  adenosylcob(III)inamide + GTP = adenosylcob(III)inamide phosphate + GDP + H(+) [RHEA:15765]
  adenosylcob(III)inamide + ATP = adenosylcob(III)inamide phosphate + ADP + H(+) [RHEA:15769]
Step 7 of 7: adenosylcobinamide-GDP ribazoletransferase (EC 2.7.8.26). Genes: cobS (TQ39_09770, A0A0D8IZD4)
  alpha-ribazole 5'-phosphate + adenosylcob(III)inamide-GDP = adenosylcob(III)alamin 5'-phosphate + GMP + H(+) [RHEA:23560]
  alpha-ribazole + adenosylcob(III)inamide-GDP = adenosylcob(III)alamin + GMP + H(+) [RHEA:16049]

Not placed at a step:
Other members. Genes: TQ39_09800 (A0A0D8IYT2), cbiN (TQ39_09840, A0A0D8IYW5), cobQ (TQ39_09745, A0A0D8IZD0), TQ39_09795 (A0A0D8IZE0), cobD (TQ39_09755, A0A0D8IZX9), cbiC (TQ39_09740, A0A0D8J243), TQ39_09765 (A0A0D8J248), TQ39_09790 (A0A0D8J253), TQ39_09815 (A0A0D8J260), cbiM (TQ39_09845, A0A0D8J264)
